Lipoprotein biosynthesis (diacylglyceryl transfer) in Bradyrhizobium stylosanthis

Class: Protein modification. Proteins placed by automatic annotation (unreviewed entries).

Member: phosphatidylglycerol--prolipoprotein diacylglyceryl transferase (EC 2.5.1.145). Genes: lgt (FBZ96_113125, A0A560D2U1)
  L-cysteinyl-[prolipoprotein] + a 1,2-diacyl-sn-glycero-3-phospho-(1'-sn-glycerol) = an S-1,2-diacyl-sn-glyceryl-L-cysteinyl-[prolipoprotein] + sn-glycerol 1-phosphate + H(+) [RHEA:56712]
